Triacylglycerol degradation in Channa argus

Class: Glycerolipid metabolism. Proteins placed by automatic annotation (unreviewed entries).

Member: triacylglycerol lipase (EC 3.1.1.3); hormone-sensitive lipase (EC 3.1.1.79). Genes: EXN66_Car007812 (A0A6G1PQ59)
  a triacylglycerol + H2O = a diacylglycerol + a fatty acid + H(+) [RHEA:12044]
  1-(9Z-octadecenoyl)-glycerol + H2O = glycerol + (9Z)-octadecenoate + H(+) [RHEA:38487]
  1,2,3-tri-(9Z-octadecenoyl)-glycerol + H2O = di-(9Z)-octadecenoylglycerol + (9Z)-octadecenoate + H(+) [RHEA:38575]
  1,2-di-(9Z-octadecenoyl)-glycerol + (9Z)-octadecenoate + H(+) = 1,2,3-tri-(9Z-octadecenoyl)-glycerol + H2O [RHEA:38379]
  2-(9Z-octadecenoyl)-glycerol + H2O = glycerol + (9Z)-octadecenoate + H(+) [RHEA:38491]
  2-(5Z,8Z,11Z,14Z-eicosatetraenoyl)-glycerol + H2O = glycerol + (5Z,8Z,11Z,14Z)-eicosatetraenoate + H(+) [RHEA:26132]
  a monoacylglycerol + H2O = glycerol + a fatty acid + H(+) [RHEA:15245]
  1,2-di-(9Z-octadecenoyl)-glycerol + H2O = (9Z-octadecenoyl)-glycerol + (9Z)-octadecenoate + H(+) [RHEA:38455]
  1,3-di-(9Z-octadecenoyl)-glycerol + H2O = 1-(9Z-octadecenoyl)-glycerol + (9Z)-octadecenoate + H(+) [RHEA:39939]
  cholesteryl (9Z-octadecenoate) + H2O = cholesterol + (9Z)-octadecenoate + H(+) [RHEA:33875]
  1-O-hexadecyl-2-acetyl-sn-glycerol + H2O = 1-O-hexadecyl-sn-glycerol + acetate + H(+) [RHEA:38563]
  2,3-di-(9Z)-octadecenoyl-sn-glycerol + H2O = 2-(9Z-octadecenoyl)-glycerol + (9Z)-octadecenoate + H(+) [RHEA:38383]
  1,2-di-(9Z-octadecenoyl)-glycerol + H2O = 2-(9Z-octadecenoyl)-glycerol + (9Z)-octadecenoate + H(+) [RHEA:38659]
  all-trans-retinyl hexadecanoate + H2O = all-trans-retinol + hexadecanoate + H(+) [RHEA:13933]
  a diacylglycerol + H2O = a monoacylglycerol + a fatty acid + H(+) [RHEA:32731]
  1,2-di-(9Z-octadecenoyl)-sn-glycerol + H2O = (9Z-octadecenoyl)-glycerol + (9Z)-octadecenoate + H(+) [RHEA:39935]
Member: triacylglycerol lipase (EC 3.1.1.3); hormone-sensitive lipase (EC 3.1.1.79). Genes: EXN66_Car000375 (A0A6G1QX50)
  a triacylglycerol + H2O = a diacylglycerol + a fatty acid + H(+) [RHEA:12044]
  1-(9Z-octadecenoyl)-glycerol + H2O = glycerol + (9Z)-octadecenoate + H(+) [RHEA:38487]
  1,2,3-tri-(9Z-octadecenoyl)-glycerol + H2O = di-(9Z)-octadecenoylglycerol + (9Z)-octadecenoate + H(+) [RHEA:38575]
  2-(9Z-octadecenoyl)-glycerol + H2O = glycerol + (9Z)-octadecenoate + H(+) [RHEA:38491]
  1,2-di-(9Z-octadecenoyl)-glycerol + (9Z)-octadecenoate + H(+) = 1,2,3-tri-(9Z-octadecenoyl)-glycerol + H2O [RHEA:38379]
  2-(5Z,8Z,11Z,14Z-eicosatetraenoyl)-glycerol + H2O = glycerol + (5Z,8Z,11Z,14Z)-eicosatetraenoate + H(+) [RHEA:26132]
  a monoacylglycerol + H2O = glycerol + a fatty acid + H(+) [RHEA:15245]
  a diacylglycerol + H2O = a monoacylglycerol + a fatty acid + H(+) [RHEA:32731]
  2,3-di-(9Z)-octadecenoyl-sn-glycerol + H2O = 2-(9Z-octadecenoyl)-glycerol + (9Z)-octadecenoate + H(+) [RHEA:38383]
  1,2-di-(9Z-octadecenoyl)-glycerol + H2O = 2-(9Z-octadecenoyl)-glycerol + (9Z)-octadecenoate + H(+) [RHEA:38659]
  1,2-di-(9Z-octadecenoyl)-glycerol + H2O = (9Z-octadecenoyl)-glycerol + (9Z)-octadecenoate + H(+) [RHEA:38455]
  1,2-di-(9Z-octadecenoyl)-sn-glycerol + H2O = (9Z-octadecenoyl)-glycerol + (9Z)-octadecenoate + H(+) [RHEA:39935]
  1,3-di-(9Z-octadecenoyl)-glycerol + H2O = 1-(9Z-octadecenoyl)-glycerol + (9Z)-octadecenoate + H(+) [RHEA:39939]
  all-trans-retinyl hexadecanoate + H2O = all-trans-retinol + hexadecanoate + H(+) [RHEA:13933]
  1-O-hexadecyl-2-acetyl-sn-glycerol + H2O = 1-O-hexadecyl-sn-glycerol + acetate + H(+) [RHEA:38563]
  cholesteryl (9Z-octadecenoate) + H2O = cholesterol + (9Z)-octadecenoate + H(+) [RHEA:33875]
